Cysteine Metabolism in Caloranaerobacter ferrireducens DY22619
Subsystem of EMBL GEMs Caloranaerobacter ferrireducens DY22619, a genome-scale metabolic model of Caloranaerobacter ferrireducens DY22619. It holds 11 reactions and 10 genes.
The model file names no subsystems; reactions are grouped by the subsystem or pathway that their identifiers have in BiGG, VMH, KEGG or MetaCyc, so a group may be only a fragment of its pathway.

1. Alanyl aminopeptidase (cys-gly), EC 3.4.13.18
   Cys-Gly + H2O -> L-Cysteine + Glycine  (cytosol)
   Genes: WP_069649051.1 or WP_069649436.1

2. Cysteine synthase  Thiosulfate, EC 2.5.1.47, 2.5.1.49, 4.2.99.8
   O-Acetyl-L-serine + Reduced thioredoxin + Thiosulfate <-> Acetate + L-Cysteine + H+ + Sulfite + Oxidized thioredoxin  (cytosol)
   Genes: WP_069649376.1

3. Cysteine Desulfhydrase, EC 4.4.1.8
   L-Cysteine + H2O -> Hydrogen sulfide + Ammonium + Pyruvate  (cytosol)
   Genes: WP_069648938.1 or WP_069650844.1

4. Cysteine synthase, EC 2.5.1.65
   O-Acetyl-L-serine + Hydrogen sulfide -> Acetate + L-Cysteine + H+  (cytosol)
   Genes: WP_069649376.1 or WP_069650430.1

5. Cysteine desulfurase
   L-Cysteine -> L-Alanine + Sulfur  (cytosol)
   Genes: WP_069649436.1

6. Cysteine synthase, EC 2.5.1.47, 2.5.1.65
   O-Acetyl-L-serine + Hydrogen sulfide -> Acetate + L-Cysteine  (cytosol)
   Genes: WP_069649376.1

7. 3',5'-bisphosphate nucleotidase, EC 3.1.3.7
   H2O + Adenosine 3',5'-bisphosphate -> AMP + Phosphate  (cytosol)
   Genes: WP_069649513.1

8. Sulfate adenyltransferase, EC 2.7.7.4
   ATP + GTP + H2O + Sulfate -> Adenosine 5'-phosphosulfate + GDP + Phosphate + Diphosphate  (cytosol)
   Genes: WP_069651125.1

9. Adenylyl-sulfate kinase, EC 2.7.1.25
   Adenosine 5'-phosphosulfate + ATP -> ADP + H+ + 3'-Phosphoadenylyl sulfate  (cytosol)

10. Serine O-acetyltransferase, EC 2.3.1.30
   Acetyl-CoA + L-Serine <-> O-Acetyl-L-serine + CoA  (cytosol)
   Genes: WP_069651012.1

11. O-acetyl-L-serine sulfhydrylase, EC 2.5.1.47
   O-Acetyl-L-serine + Thiosulfate -> Acetate + S-Sulfo-L-cysteine  (cytosol)
   Genes: WP_069649376.1 or WP_069649611.1

Genes: WP_069649376.1, WP_069649051.1, WP_069649436.1, WP_069649513.1, WP_069648938.1, WP_069650844.1, WP_069650430.1, WP_069651125.1, WP_069651012.1, WP_069649611.1